Chlorocyclohexane and chlorobenzene degradation - Shouchella clausii
KEGG pathway bcl00361
Organism: Shouchella clausii (Prokaryotes > Bacteria > Bacilli > Shouchella)
Projected from a reference pathway through KEGG orthologs, so not all of it need apply to this organism.
Class: Metabolism > Xenobiotics biodegradation and metabolism

Reactions:
  Chloroacetic acid => Glycolate. Chloroacetic acid + H2O <=> Glycolate + Hydrochloric acid (R05287, EC 3.8.1.3). Catalysed by haloacetate dehalogenase: ABC3436.
  4-Chlorocatechol => 5-Chloro-2-hydroxymuconic semialdehyde. 4-Chlorocatechol + Oxygen <=> 5-Chloro-2-hydroxymuconic semialdehyde (R05406, EC 1.13.11.2). Catalysed by catechol 2,3-dioxygenase: ABC0839.

Compounds on the reference map, across all species:
CO2; Succinate; Catechol; Phenol; Glycolate; Hydroquinone; 2-Hydroxymuconate semialdehyde; Benzene; 4-Chlorophenol; 2-Maleylacetate; 4-Chlorocatechol; Pentachlorophenol; 2,4-Dichlorophenol; Benzene-1,2,4-triol; 3,5-Dichlorocatechol; Tetrachlorohydroquinone; 2-Chloro-cis,cis-muconate; 3-Chloro-cis,cis-muconate; 2,4-Dichlorophenoxyacetate; 2,4-Dichloro-cis,cis-muconate; cis-1,2-Dihydrobenzene-1,2-diol; cis-4-Carboxymethylenebut-2-en-4-olide; 2-Chloro-2,5-dihydro-5-oxofuran-2-acetate; cis-2-Chloro-4-carboxymethylenebut-2-en-1,4-olide; trans-2-Chloro-4-carboxymethylenebut-2-en-1,4-olide; 3-Chlorocatechol; 6-Chlorobenzene-1,2,4-triol; 2-Chloromaleylacetate; 1,2,4-Trichlorobenzene; gamma-Pentachlorocyclohexene; 1,3,4,6-Tetrachloro-1,4-cyclohexadiene; 2,4,5-Trichloro-2,5-cyclohexadiene-1-ol; 2,5-Dichloro-2,5-cyclohexadiene-1,4-diol; 2,5-Dichlorohydroquinone; Chlorohydroquinone; 2,5-Dichlorophenol; cis,cis-4-Hydroxymuconic semialdehyde; Chloroacetic acid; beta-1,2,3,4,5,6-Hexachlorocyclohexane; delta-3,4,5,6-Tetrachlorocyclohexene; Chlorobenzene; Lindane; 4-Chlorophenoxyacetate; 5-Chloro-2-hydroxymuconic semialdehyde; Protoanemonin; cis-Acetylacrylate; 1,4-Dichlorobenzene; 3,6-Dichloro-cis-1,2-dihydroxycyclohexa-3,5-diene; 3,6-Dichlorocatechol; 2,5-Dichloro-cis,cis-muconate; 2,6-Dichlorophenol; 2,6-Dichlorohydroquinone; 2,4,6-Trichlorophenol; 2,3,6-Trichlorohydroquinone; 2,4,5-Trichlorophenoxyacetic acid; 2,4,5-Trichlorophenol; 5-Chloro-1,2,4-trihydroxybenzene; 2-Hydroxy-1,4-benzoquinone; 5,6-Dichloro-1,3-cyclohexadiene; 3,4,6-Trichlorocatechol; 3,4,6-Trichloro-cis-1,2-dihydroxycyclohexa-3,5-diene; 2,3,5-Trichloro-cis,cis-muconate; 2,5-Dichloro-carboxymethylenebut-2-en-4-olide; 2,5-Dichloro-4-oxohex-2-enedioate; 2-Chloro-3-oxoadipate; 3-Chloro-cis-1,2-dihydroxycyclohexa-3,5-diene; trans-4-Carboxymethylenebut-2-en-4-olide; 2,4-Dichloroaniline; 4-Chloroaniline; beta-2,3,4,5,6-Pentachlorocyclohexanol; beta-2,3,5,6-Tetrachloro-1,4-cyclohexanediol; 3-Chloro-2-hydroxymuconic semialdehyde; 1,2,3,4-Tetrachlorobenzene; cis-Chlorobenzene dihydrodiol; Tetrachlorocatechol; Tetrachloro-cis,cis-muconate; 2,3,5-Trichlorodienelactone; 2,3,5-Trichloromaleylacetate; 2,4-Dichloro-3-oxoadipate; Chloranil; 2,6-Dichloro-p-benzoquinone; 2,5-Dichloro-p-benzoquinone; 5-Chloro-2-hydroxy-p-benzoquinone

Related pathways:
  Citrate cycle (TCA cycle); Benzoate degradation; Glyoxylate and dicarboxylate metabolism
